Clusters of the STRING functional association network
Organism: Capsella rubella

Knottins, and Plant self-incompatibility response: R0EY94_9BRAS, R0FAB9_9BRAS, R0FAS1_9BRAS, R0FT73_9BRAS, R0FZH3_9BRAS, R0G7X1_9BRAS, R0GSU6_9BRAS, R0H8R4_9BRAS, R0HUD0_9BRAS, R0I7T7_9BRAS, R0IBV4_9BRAS, R0IJN5_9BRAS
Mixed, incl. Low-molecular-weight cysteine-rich protein, and Channel inhibitor activity: R0EY94_9BRAS, R0FAB9_9BRAS, R0FT73_9BRAS, R0GSU6_9BRAS, R0HUD0_9BRAS, R0IBV4_9BRAS, R0IJN5_9BRAS
Mixed, incl. Positive regulation of MAPK cascade, and Positive regulation of brassinosteroid mediated signaling pathway: R0EUC1_9BRAS, R0EZ21_9BRAS, R0F7N7_9BRAS, R0FFW4_9BRAS, R0G1U6_9BRAS, R0H9Z9_9BRAS, R0HII5_9BRAS, R0HKI8_9BRAS, R0HMX3_9BRAS, R0IAB1_9BRAS
Mixed, incl. Positive regulation of MAPK cascade, and Positive regulation of brassinosteroid mediated signaling pathway: R0EUC1_9BRAS, R0FFW4_9BRAS, R0H9Z9_9BRAS, R0HII5_9BRAS, R0HMX3_9BRAS
Mixed, incl. F-box protein FBS1-like, and Pumilio homology domain: R0F0Z5_9BRAS, R0F6F3_9BRAS, R0FH54_9BRAS, R0FIW8_9BRAS, R0GID9_9BRAS, R0GJP4_9BRAS, R0GL56_9BRAS, R0GTI5_9BRAS, R0GWU6_9BRAS, R0GZA6_9BRAS, R0H272_9BRAS, R0H524_9BRAS, R0H7Q3_9BRAS, R0HJH7_9BRAS, R0HP67_9BRAS, R0IBX3_9BRAS, R0II36_9BRAS
Mixed, incl. F-box protein FBS1-like, and Pumilio homology domain: R0F0Z5_9BRAS, R0FIW8_9BRAS, R0GID9_9BRAS, R0GJP4_9BRAS, R0GL56_9BRAS, R0GTI5_9BRAS, R0GZA6_9BRAS, R0H524_9BRAS, R0H7Q3_9BRAS, R0IBX3_9BRAS, R0II36_9BRAS
F-box protein FBS1-like, and Pumilio, RNA binding domain: R0FIW8_9BRAS, R0GL56_9BRAS, R0GTI5_9BRAS, R0H524_9BRAS, R0IBX3_9BRAS
Mixed, incl. Regulation of cell fate determination, and Zinc finger, RanBP2-type: R0EX68_9BRAS, R0FAK3_9BRAS, R0FET6_9BRAS, R0FNE0_9BRAS, R0G5B6_9BRAS, R0GDI5_9BRAS, R0GQ22_9BRAS, R0GZL6_9BRAS, R0HA22_9BRAS, R0HFT7_9BRAS, R0HQP4_9BRAS
F-box protein FBS1-like, and WD40/YVTN repeat-like-containing domain superfamily: R0F6F3_9BRAS, R0FH54_9BRAS, R0GWU6_9BRAS, R0H272_9BRAS, R0HJH7_9BRAS, R0HP67_9BRAS
Mixed, incl. Potassium channel domain, and EamA domain: R0FKZ5_9BRAS, R0FT05_9BRAS, R0G6W8_9BRAS, R0GD38_9BRAS, R0GMZ3_9BRAS, R0GV03_9BRAS, R0GV51_9BRAS, R0GZ69_9BRAS, R0H056_9BRAS, R0H986_9BRAS, R0HGH5_9BRAS, R0HKY4_9BRAS, R0HS68_9BRAS, R0IDK8_9BRAS, R0IFQ3_9BRAS
Mixed, incl. EamA domain, and E+ motif: R0FKZ5_9BRAS, R0G6W8_9BRAS, R0GD38_9BRAS, R0GV03_9BRAS, R0GV51_9BRAS, R0H056_9BRAS, R0H986_9BRAS, R0HGH5_9BRAS, R0HKY4_9BRAS, R0HS68_9BRAS
Mixed, incl. Ubiquitin elongating factor core, and Regulation of cell fate determination: R0EX68_9BRAS, R0FAK3_9BRAS, R0FET6_9BRAS, R0GQ22_9BRAS, R0HA22_9BRAS
Mixed, incl. E+ motif, and Pentacotripeptide-repeat region of PRORP: R0G6W8_9BRAS, R0GV03_9BRAS, R0GV51_9BRAS, R0HGH5_9BRAS, R0HKY4_9BRAS
Mixed, incl. Phosphatidylinositol 3-kinase binding, and Kelch motif: R0ESG6_9BRAS, R0ET77_9BRAS, R0EWC0_9BRAS, R0FI26_9BRAS, R0FZP2_9BRAS, R0G2J8_9BRAS, R0G9E2_9BRAS, R0GE41_9BRAS, R0GEM4_9BRAS, R0GHF8_9BRAS, R0GNJ3_9BRAS, R0GNN0_9BRAS, R0GSA8_9BRAS, R0GTV8_9BRAS, R0GTZ8_9BRAS, R0GUY9_9BRAS, R0GWL0_9BRAS, R0H5S8_9BRAS, R0H7R2_9BRAS, R0HV91_9BRAS, R0I277_9BRAS, R0I2T6_9BRAS, R0I6G6_9BRAS, R0I8Y2_9BRAS, R0ICU4_9BRAS, R0ILR0_9BRAS
Mixed, incl. Phosphatidylinositol 3-kinase binding, and Kelch motif: R0ESG6_9BRAS, R0ET77_9BRAS, R0EWC0_9BRAS, R0FI26_9BRAS, R0G9E2_9BRAS, R0GE41_9BRAS, R0GHF8_9BRAS, R0GNJ3_9BRAS, R0GNN0_9BRAS, R0GSA8_9BRAS, R0GTV8_9BRAS, R0GTZ8_9BRAS, R0GUY9_9BRAS, R0GWL0_9BRAS, R0H5S8_9BRAS, R0HV91_9BRAS, R0I8Y2_9BRAS
Mixed, incl. Kelch repeat type 2, and Kelch motif: R0ESG6_9BRAS, R0ET77_9BRAS, R0G9E2_9BRAS, R0GE41_9BRAS, R0GHF8_9BRAS, R0GNJ3_9BRAS, R0GNN0_9BRAS, R0GSA8_9BRAS, R0GTV8_9BRAS, R0GTZ8_9BRAS
Mixed, incl. Clathrin coat assembly, and Kelch motif: R0GE41_9BRAS, R0GNJ3_9BRAS, R0GSA8_9BRAS, R0GTV8_9BRAS, R0GTZ8_9BRAS
Phosphatidylinositol 3-kinase binding, and Regulation of cell size: R0EWC0_9BRAS, R0FI26_9BRAS, R0GUY9_9BRAS, R0GWL0_9BRAS, R0I8Y2_9BRAS
Mixed, incl. Glycosyltransferase, DXD sugar-binding motif, and Mavicyanin: R0FZP2_9BRAS, R0G2J8_9BRAS, R0GEM4_9BRAS, R0H7R2_9BRAS, R0I277_9BRAS, R0I2T6_9BRAS, R0I6G6_9BRAS, R0ICU4_9BRAS
Mixed, incl. Beta-D-xylosidase, and K Homology domain, type 1: R0F5W1_9BRAS, R0FDI9_9BRAS, R0FPE5_9BRAS, R0G2N1_9BRAS, R0GA37_9BRAS, R0GA93_9BRAS, R0GB02_9BRAS, R0GGE2_9BRAS, R0GSE5_9BRAS, R0GU35_9BRAS, R0GYC2_9BRAS, R0H788_9BRAS, R0HHC3_9BRAS, R0HKA1_9BRAS, R0HRG1_9BRAS, R0HV01_9BRAS, R0HYG9_9BRAS, R0I9P5_9BRAS, R0IIZ4_9BRAS, R0ISG7_9BRAS
Mixed, incl. Beta-D-xylosidase, and Citrate transporter-like domain: R0G2N1_9BRAS, R0GSE5_9BRAS, R0GYC2_9BRAS, R0HV01_9BRAS, R0I9P5_9BRAS, R0IIZ4_9BRAS, R0ISG7_9BRAS
Mixed, incl. GET complex, and UAA transporter family: R0F5W1_9BRAS, R0GU35_9BRAS, R0H788_9BRAS, R0HHC3_9BRAS, R0HYG9_9BRAS
Mostly uncharacterized, incl. F-box/kelch-repeat protein KMD1-4, and Transmembrane receptor protein serine/threonine kinase binding: 34G24.18, R0EXT9_9BRAS, R0F2C3_9BRAS, R0F3Y9_9BRAS, R0FC13_9BRAS, R0FCK6_9BRAS, R0FJS0_9BRAS, R0FJV5_9BRAS, R0FRC6_9BRAS, R0FTM0_9BRAS, R0FVH3_9BRAS, R0FWM8_9BRAS, R0FY26_9BRAS, R0FYD9_9BRAS, R0G0H2_9BRAS, R0G7C0_9BRAS, R0GAH4_9BRAS, R0GFC9_9BRAS, R0GNT5_9BRAS, R0GQM8_9BRAS, R0GV84_9BRAS, R0GX64_9BRAS, R0H0W0_9BRAS, R0H3I2_9BRAS, R0H3U6_9BRAS, R0H499_9BRAS, R0H697_9BRAS, R0H7J2_9BRAS, R0HAD8_9BRAS, R0HBV2_9BRAS, R0HEN9_9BRAS, R0HEZ1_9BRAS, R0HJ71_9BRAS, R0HKD9_9BRAS, R0HPV6_9BRAS, R0HRI9_9BRAS, R0HRQ4_9BRAS, R0HTW4_9BRAS, R0HUM3_9BRAS, R0HUX2_9BRAS, R0HYZ5_9BRAS, R0I8H9_9BRAS, R0ICW9_9BRAS, R0IGA9_9BRAS, R0ILY5_9BRAS
Mostly uncharacterized, incl. Transmembrane receptor protein serine/threonine kinase binding, and Ion gated channel activity: 34G24.18, R0EXT9_9BRAS, R0F2C3_9BRAS, R0F3Y9_9BRAS, R0FCK6_9BRAS, R0FJV5_9BRAS, R0FRC6_9BRAS, R0FVH3_9BRAS, R0FWM8_9BRAS, R0FY26_9BRAS, R0FYD9_9BRAS, R0G0H2_9BRAS, R0G7C0_9BRAS, R0GAH4_9BRAS, R0GV84_9BRAS, R0GX64_9BRAS, R0H0W0_9BRAS, R0H499_9BRAS, R0H697_9BRAS, R0H7J2_9BRAS, R0HBV2_9BRAS, R0HEZ1_9BRAS, R0HJ71_9BRAS, R0HPV6_9BRAS, R0HRI9_9BRAS, R0HRQ4_9BRAS, R0HTW4_9BRAS, R0HUX2_9BRAS, R0HYZ5_9BRAS, R0I8H9_9BRAS, R0ICW9_9BRAS, R0IGA9_9BRAS, R0ILY5_9BRAS
Mostly uncharacterized, incl. Transmembrane receptor protein serine/threonine kinase binding, and snRNA modification: 34G24.18, R0EXT9_9BRAS, R0F2C3_9BRAS, R0F3Y9_9BRAS, R0FRC6_9BRAS, R0FY26_9BRAS, R0G0H2_9BRAS, R0G7C0_9BRAS, R0GAH4_9BRAS, R0GV84_9BRAS, R0GX64_9BRAS, R0H0W0_9BRAS, R0H499_9BRAS, R0H7J2_9BRAS, R0HPV6_9BRAS, R0HRI9_9BRAS, R0HTW4_9BRAS, R0HYZ5_9BRAS, R0I8H9_9BRAS, R0IGA9_9BRAS, R0ILY5_9BRAS
Mostly uncharacterized, incl. Transmembrane receptor protein serine/threonine kinase binding, and BTB And C-terminal Kelch: R0EXT9_9BRAS, R0F3Y9_9BRAS, R0FRC6_9BRAS, R0FY26_9BRAS, R0G0H2_9BRAS, R0G7C0_9BRAS, R0GAH4_9BRAS, R0GV84_9BRAS, R0GX64_9BRAS, R0H499_9BRAS, R0H7J2_9BRAS, R0HPV6_9BRAS, R0HRI9_9BRAS, R0HTW4_9BRAS, R0I8H9_9BRAS, R0IGA9_9BRAS
Mixed, incl. Transmembrane receptor protein serine/threonine kinase binding, and F-box/kelch-repeat protein KMD1-4: R0EXT9_9BRAS, R0F3Y9_9BRAS, R0FRC6_9BRAS, R0G0H2_9BRAS, R0G7C0_9BRAS, R0GAH4_9BRAS, R0GV84_9BRAS, R0GX64_9BRAS, R0HPV6_9BRAS, R0HTW4_9BRAS, R0IGA9_9BRAS
Mixed, incl. Transmembrane receptor protein serine/threonine kinase binding, and Anaerobic respiration: R0EXT9_9BRAS, R0F3Y9_9BRAS, R0GV84_9BRAS, R0GX64_9BRAS, R0HPV6_9BRAS
Mixed, incl. snRNA modification, and STAR protein, homodimerisation region: 34G24.18, R0F2C3_9BRAS, R0H0W0_9BRAS, R0HYZ5_9BRAS, R0ILY5_9BRAS
Mostly uncharacterized, incl. Histone H4-R3 demethylation, and Protein of unknown function DUF1138: R0FCK6_9BRAS, R0FJV5_9BRAS, R0FVH3_9BRAS, R0FWM8_9BRAS, R0FYD9_9BRAS, R0H697_9BRAS, R0HBV2_9BRAS, R0HEZ1_9BRAS, R0HJ71_9BRAS, R0HRQ4_9BRAS, R0HUX2_9BRAS, R0ICW9_9BRAS
Mixed, incl. Histone H4-R3 demethylation, and Protein of unknown function DUF1138: R0FCK6_9BRAS, R0FJV5_9BRAS, R0FVH3_9BRAS, R0HBV2_9BRAS, R0HRQ4_9BRAS, R0HUX2_9BRAS, R0ICW9_9BRAS
Mixed, incl. tRNA uridine(34) hydroxylase, and Starch grain: R0FWM8_9BRAS, R0FYD9_9BRAS, R0H697_9BRAS, R0HEZ1_9BRAS, R0HJ71_9BRAS
Mostly uncharacterized, incl. Caveola, and F-box/kelch-repeat protein KMD1-4: R0FC13_9BRAS, R0FJS0_9BRAS, R0FTM0_9BRAS, R0GFC9_9BRAS, R0GNT5_9BRAS, R0GQM8_9BRAS, R0H3I2_9BRAS, R0H3U6_9BRAS, R0HAD8_9BRAS, R0HEN9_9BRAS, R0HKD9_9BRAS, R0HUM3_9BRAS
Mixed, incl. Caveola, and F-box/kelch-repeat protein KMD1-4: R0FJS0_9BRAS, R0GFC9_9BRAS, R0GQM8_9BRAS, R0H3I2_9BRAS, R0HAD8_9BRAS, R0HKD9_9BRAS
Mixed, incl. Ariadne domain, and Germin: R0FTM0_9BRAS, R0GNT5_9BRAS, R0H3U6_9BRAS, R0HEN9_9BRAS, R0HUM3_9BRAS
Mixed, incl. Amyloplast organization, and Green leaf volatile biosynthetic process: R0EV91_9BRAS, R0F0P3_9BRAS, R0FG12_9BRAS, R0FJ07_9BRAS, R0FKS2_9BRAS, R0FL08_9BRAS, R0FMG5_9BRAS, R0FQ00_9BRAS, R0G1S4_9BRAS, R0G433_9BRAS, R0GB58_9BRAS, R0GWE4_9BRAS, R0HB07_9BRAS, R0HH59_9BRAS, R0HKT4_9BRAS, R0HMJ5_9BRAS, R0HW59_9BRAS, R0I4R2_9BRAS, R0IB03_9BRAS, R0ILF3_9BRAS
Mixed, incl. Green leaf volatile biosynthetic process, and Dullard phosphatase domain, eukaryotic: R0EV91_9BRAS, R0F0P3_9BRAS, R0FG12_9BRAS, R0FKS2_9BRAS, R0FL08_9BRAS, R0GB58_9BRAS, R0HB07_9BRAS, R0HH59_9BRAS, R0HW59_9BRAS, R0ILF3_9BRAS
Dullard phosphatase domain, eukaryotic, and Amidase: R0EV91_9BRAS, R0F0P3_9BRAS, R0FG12_9BRAS, R0FKS2_9BRAS, R0HB07_9BRAS
Mixed, incl. Amyloplast organization, and NET domain: R0FJ07_9BRAS, R0FMG5_9BRAS, R0FQ00_9BRAS, R0G1S4_9BRAS, R0G433_9BRAS, R0GWE4_9BRAS, R0HKT4_9BRAS, R0HMJ5_9BRAS, R0I4R2_9BRAS, R0IB03_9BRAS
NET domain, and Positive regulation of telomerase activity: R0FJ07_9BRAS, R0FMG5_9BRAS, R0FQ00_9BRAS, R0G433_9BRAS, R0I4R2_9BRAS
